One subsystem of Gut microbiome atlas model msp_0199, a genome-scale metabolic model of Muribaculaceae bacterium sp6 (metagenomic species pangenome msp_0199): 14 reactions.
The model file names no subsystems; reactions are grouped by the subsystem or pathway that their identifiers have in BiGG, VMH, KEGG or MetaCyc, so a group may be only a fragment of its pathway.

1. Acetate:CoA ligase (AMP-forming), EC 6.2.1.1
   ATP + CoA + Acetate + H+ -> PPi + AMP + Acetyl-CoA  (cytosol)

2. ATP:oxaloacetate carboxy-lyase (transphosphorylating), EC 4.1.1.49
   ATP + Oxaloacetate + H+ -> ADP + CO2 + Phosphoenolpyruvate  (cytosol)

3. ATP:pyruvate O2-phosphotransferase, EC 2.7.1.40
   ADP + Phosphoenolpyruvate -> ATP + Pyruvate  (cytosol)

4. pyruvate:thiamin diphosphate acetaldehydetransferase, EC 1.2.4.1, 2.2.1.6, 4.1.1.1
   Pyruvate + TPP + H+ -> CO2 + 2-Hydroxyethyl-ThPP  (cytosol)

5. pyruvate:ferredoxin 2-oxidoreductase (CoA-acetylating), EC 1.2.7.1
   CoA + Pyruvate + 2 Oxidizedferredoxin -> CO2 + Acetyl-CoA + 2 H+ + 2 Reducedferredoxin  (cytosol)

6. alpha-D-Glucose 1-phosphate 1,6-phosphomutase, EC 5.4.2.2, 5.4.2.5
   Glucose-1-phosphate <-> D-glucose-6-phosphate  (cytosol)

7. alpha-D-Glucose 6-phosphate ketol-isomerase, EC 5.1.3.15, 5.3.1.9
   D-glucose-6-phosphate <-> beta-D-Glucose 6-phosphate  (cytosol)

8. beta-D-Glucose 6-phosphate ketol-isomerase, EC 5.3.1.9
   beta-D-Glucose 6-phosphate <-> D-fructose-6-phosphate  (cytosol)

9. D-Glyceraldehyde-3-phosphate ketol-isomerase, EC 5.3.1.1
   Glyceraldehyde3-phosphate <-> Glycerone-phosphate  (cytosol)

10. D-Glyceraldehyde-3-phosphate:NAD+ oxidoreductase(phosphorylating), EC 1.2.1.12, 1.2.1.13, 1.2.1.59
   NAD + Phosphate + Glyceraldehyde3-phosphate <-> NADH + 1,3-Bisphospho-D-glycerate  (cytosol)

11. ATP:3-phospho-D-glycerate 1-phosphotransferase, EC 2.7.2.3
   ADP + 1,3-Bisphospho-D-glycerate -> ATP + H+ + 3-Phosphoglycerate  (cytosol)

12. 2-Phospho-D-glycerate 2,3-phosphomutase, EC 5.4.2.1, 5.4.2.4
   2-Phospho-D-glycerate <-> 3-Phosphoglycerate  (cytosol)

13. alpha-D-Glucose 1-epimerase, EC 5.1.3.3
   D-Glucose <-> beta-D-Glucose  (cytosol)

14. ATP:D-glucose 6-phosphotransferase, EC 2.7.1.1, 2.7.1.2
   ATP + beta-D-Glucose -> ADP + beta-D-Glucose 6-phosphate  (cytosol)

Subsystem: Glycolysis / Gluconeogenesis